Glycolysis in Mycobacterium marinum M

Genome GCF_000018345.1 (Actinomycetota); 11 of 18 orthologous groups present.

- Pgi, Glucose-6-phosphate isomerase (COG0166; EC 5.3.1.9): MMAR_RS22835 (WP_012396106.1, 554 aa)
- OxdD, Oxalate decarboxylase/archaeal phosphoglucose isomerase (COG2140; EC 5.3.1.9): MMAR_RS14840 (WP_012394666.1, 354 aa)
- PfkA, 6-phosphofructokinase, ATP- or PPi-dependent (COG0205; EC 2.7.1.11;EC 2.7.1.90): MMAR_RS08430 (WP_011740013.1, 343 aa), MMAR_RS17020 (WP_012395053.1, 377 aa)
- RbsK, 6-phosphofructokinase, ribokinase family (COG0524; EC 2.7.1.11): MMAR_RS16185 (WP_012394904.1, 324 aa), MMAR_RS22920 (WP_012396122.1, 303 aa)
- Fba, Fructose bisphosphate aldolase, class II (COG0191; EC 4.1.2.13): MMAR_RS03310 (WP_012392628.1, 344 aa)
- TpiA, Triosephosphate isomerase (COG0149; EC 5.3.1.1): MMAR_RS11160 (WP_011739923.1, 261 aa)
- GapA, Glyceraldehyde-3-phosphate dehydrogenase (COG0057; EC 1.2.1.12): MMAR_RS11150 (WP_011739921.1, 339 aa)
- Pgk, 3-phosphoglycerate kinase (COG0126; EC 2.7.2.3): MMAR_RS11155 (WP_012394000.1, 416 aa)
- GpmA, Phosphoglycerate mutase, BPG-dependent (COG0588; EC 5.4.2.11): MMAR_RS04025 (WP_012392755.1, 251 aa)
- Eno, Enolase (COG0148; EC 4.2.1.11): MMAR_RS22355 (WP_012396016.1, 428 aa)
- PykF, Pyruvate kinase (COG0469; EC 2.7.1.40): MMAR_RS12060 (WP_012394166.1, 472 aa)
Not found in this genome: Glk (COG0837), Hxk (COG5026), Pfk2 (COG4809), Fba1 (COG3588), FbaB (COG1830), GpmI (COG0696), ApgM (COG3635)
